One subsystem of AGORA2 Bacteroides uniformis ERR1022360, a genome-scale metabolic model of Bacteroides uniformis ERR1022360, version 2.01: 13 reactions and 8 genes.

1. Erythrose 4-phosphate dehydrogenase, EC 1.2.1.72
   D-Erythrose 4-phosphate + Water + Nicotinamide adenine dinucleotide <=> 4-Phospho-D-erythronate + 2 proton + Nicotinamide adenine dinucleotide - reduced  (cytosol)
   Genes: ERR1022360.contigs.RAST.CDS.1599

2. Erythronate 4-phosphate (4per) dehydrogenase, EC 1.1.1.290
   4-Phospho-D-erythronate + Nicotinamide adenine dinucleotide <=> proton + Nicotinamide adenine dinucleotide - reduced + 2-Oxo-3-hydroxy-4-phosphobutanoate  (cytosol)
   Genes: ERR1022360.contigs.RAST.CDS.544

3. O-Phospho-4-hydroxy-L-threonine:2-oxoglutarate aminotransferase, EC 2.6.1.52
   L-glutamate + 2-Oxo-3-hydroxy-4-phosphobutanoate <=> 2-Oxoglutarate + O-Phospho-4-hydroxy-L-threonine  (cytosol)
   Genes: ERR1022360.contigs.RAST.CDS.2645

4. 4-Hydroxy-L-threonine synthase, EC 4.2.3.1
   Water + O-Phospho-4-hydroxy-L-threonine => 4-Hydroxy-L-threonine + hydrogenphosphate  (cytosol)
   Genes: ERR1022360.contigs.RAST.CDS.3711

5. NAD-dependent threonine 4-phosphate dehydrogenase, EC 1.1.1.262
   Nicotinamide adenine dinucleotide + O-Phospho-4-hydroxy-L-threonine <=> 2-Amino-3-oxo-4-phosphonooxybutyrate + proton + Nicotinamide adenine dinucleotide - reduced  (cytosol)
   Genes: ERR1022360.contigs.RAST.CDS.2024

6. pyridoxine 5-phosphate synthase, EC 2.6.99.2
   3-Amino-2-oxopropyl phosphate + 1-deoxy-D-xylulose 5-phosphate => 2 Water + proton + Pyridoxine 5-phosphate + hydrogenphosphate  (cytosol)
   Genes: ERR1022360.contigs.RAST.CDS.1248

7. Pyridoxine 5-Phosphate Oxidase, EC 1.4.3.5
   O2 + Pyridoxine 5-phosphate => Hydrogen peroxide + Pyridoxal 5-phosphate  (cytosol)
   Genes: ERR1022360.contigs.RAST.CDS.2618

8. pyridoxine 5-phosphate oxidase (anaerboic, EC 1.4.3.5
   Nicotinamide adenine dinucleotide + Pyridoxine 5-phosphate => proton + Nicotinamide adenine dinucleotide - reduced + Pyridoxal 5-phosphate  (cytosol)

9. Pyridoxine biosynthesis glutamine amidotransferase, EC 2.4.2.-
   Glyceraldehyde 3-phosphate + L-glutamine + D-ribulose 5-phosphate(2-) => L-glutamate + 3 Water + proton + hydrogenphosphate + Pyridoxal 5-phosphate  (cytosol)

10. Pyridoxamine Kinase, EC 2.7.1.35
   ATP + Pyridoxamine => ADP + proton + Pyridoxamine 5-phosphate  (cytosol)
   Genes: ERR1022360.contigs.RAST.CDS.618

11. Pyridoxamine 5-Phosphate Oxidase, EC 1.4.3.5
   Water + O2 + Pyridoxamine 5-phosphate => Hydrogen peroxide + Ammonium + Pyridoxal 5-phosphate  (cytosol)
   Genes: ERR1022360.contigs.RAST.CDS.2618

12. Pyridoxal Kinase, EC 2.7.1.35
   ATP + Pyridoxal => ADP + proton + Pyridoxal 5-phosphate  (cytosol)
   Genes: ERR1022360.contigs.RAST.CDS.618

13. Pyridoxine Kinase, EC 2.7.1.35
   ATP + Pyridoxine => ADP + proton + Pyridoxine 5-phosphate  (cytosol)
   Genes: ERR1022360.contigs.RAST.CDS.618

Subsystem: Vitamin B6 metabolism